Organism: Novosphingobium fuchskuhlense. Proteins placed by automatic annotation (unreviewed entries).

Sub-pathway: GDP-L-fucose from GDP-alpha-D-mannose
Step 2 of 2: GDP-L-fucose synthase (EC 1.1.1.271). Genes: fcl (AQZ52_01590, A0A124JWT8)
  GDP-beta-L-fucose + NADP(+) = GDP-4-dehydro-alpha-D-rhamnose + NADPH + H(+) [RHEA:18885]

Pathway: GDP-L-fucose biosynthesis via de novo pathway (nucleotide-sugar biosynthesis) in Novosphingobium fuchskuhlense.
